# External stimuli response > symbiont > symbiosis signalling pathway > NSP1-NSP2 nodulation initiation complex

Organism: Brassica rapa
Source: MapMan bin assignment (PLAZA 5.0)

External stimuli response > symbiont > symbiosis signalling pathway > NSP1-NSP2 nodulation initiation complex > component NSP1 (1):
- BraA05t22350Z

External stimuli response > symbiont > symbiosis signalling pathway > NSP1-NSP2 nodulation initiation complex > component NSP2 (1):
BraA10t43370Z

Identifier: 26.10.1.6
Parent bin: External stimuli response > symbiont > symbiosis signalling pathway
Child terms with annotated genes: External stimuli response > symbiont > symbiosis signalling pathway > NSP1-NSP2 nodulation initiation complex > component NSP1 (1); External stimuli response > symbiont > symbiosis signalling pathway > NSP1-NSP2 nodulation initiation complex > component NSP2 (1)
